Organism: Aquirufa antheringensis. Proteins placed by automatic annotation (unreviewed entries).

Sub-pathway: 7,8-dihydroneopterin triphosphate from GTP
Step 1 of 1: GTP cyclohydrolase I (EC 3.5.4.16). Genes: folE (EWU20_08085, A0A4Q9BCC1)
  GTP + H2O = 7,8-dihydroneopterin 3'-triphosphate + formate + H(+) [RHEA:17473]

Pathway: 7,8-dihydroneopterin triphosphate biosynthesis (cofactor biosynthesis) in Aquirufa antheringensis.
